5-methoxycarbonylmethyl-2-thiouridine-tRNA biosynthesis in Corynespora cassiicola Philippines

Class: tRNA modification. Proteins placed by automatic annotation (unreviewed entries).

Member: molybdopterin synthase sulfurtransferase (EC 2.8.1.11); molybdopterin-synthase adenylyltransferase (EC 2.7.7.80). Genes: uba4 (BS50DRAFT_569381, A0A2T2P294)
  [molybdopterin-synthase sulfur-carrier protein]-C-terminal Gly-Gly-AMP + S-sulfanyl-L-cysteinyl-[cysteine desulfurase] + AH2 = [molybdopterin-synthase sulfur-carrier protein]-C-terminal-Gly-aminoethanethioate + L-cysteinyl-[cysteine desulfurase] + A + AMP + 2 H(+) [RHEA:48612]
  [molybdopterin-synthase sulfur-carrier protein]-C-terminal Gly-Gly + ATP + H(+) = [molybdopterin-synthase sulfur-carrier protein]-C-terminal Gly-Gly-AMP + diphosphate [RHEA:43616]
Member: tRNA carboxymethyluridine synthase (EC 2.3.1.311). Genes: BS50DRAFT_618194 (A0A2T2P077)
  uridine(34) in tRNA + acetyl-CoA + S-adenosyl-L-methionine + H2O = 5-(carboxymethyl)uridine(34) in tRNA + 5'-deoxyadenosine + L-methionine + CoA + 2 H(+) [RHEA:61020]
Other members. Genes: NCS2 (BS50DRAFT_641005, A0A2T2N359), BS50DRAFT_562005 (A0A2T2N8Y0), BS50DRAFT_574290 (A0A2T2NJZ8), URM1 (BS50DRAFT_574292, A0A2T2NK06), BS50DRAFT_520750 (A0A2T2NTD9), BS50DRAFT_662171 (A0A2T2NXD5), BS50DRAFT_570261 (A0A2T2NZB4), NCS6 (BS50DRAFT_191239, A0A2T2P7K4)
